pyrimidine deoxyribonucleotides de novo biosynthesis II

Organism: Zea mays CML52
Source: MaizeGDB_E2P2_CML52 E2P2 pathway table (computationally predicted pathway/genome database)

Steps:
1. formate + CTP + H+ => dCTP + CO2 + H2O (EC 1.1.98.6; RXN0-723)
   no enzyme is linked to this step in the database
2. H+ + H2O + dCTP => ammonium + dUTP (EC 3.5.4.13; DCTP-DEAM-RXN)
   no enzyme is linked to this step in the database
3. formate + UTP + H+ => dUTP + CO2 + H2O (EC 1.1.98.6; RXN0-724)
   no enzyme is linked to this step in the database
4. dUTP + H2O => H+ + dUMP + diphosphate (EC 3.6.1.23, 3.6.1.9; DUTP-PYROP-RXN)
   enzyme: dUTP diphosphatase, encoded by Zm00019ab051000, Zm00019ab226530
   follows step 2
5. a 5,10-methylenetetrahydrofolate + dUMP => dTMP + a 7,8-dihydrofolate (EC 2.1.1.45; THYMIDYLATESYN-RXN)
   enzyme: thymidylate synthase, encoded by Zm00019ab026960, Zm00019ab109370, Zm00019ab160190, Zm00019ab169800
6. ATP + dTMP => ADP + dTDP (EC 2.7.4.12, 2.7.4.13, 2.7.4.9; DTMPKI-RXN)
   no enzyme is linked to this step in the database
7. ATP + dTDP => ADP + dTTP (EC 2.7.4.6; DTDPKIN-RXN)
   enzyme: nucleoside-diphosphate kinase, encoded by Zm00019ab023510, Zm00019ab079470, Zm00019ab172480, Zm00019ab238960, Zm00019ab285600, Zm00019ab332820, Zm00019ab396500, Zm00019ab396670

Genes (14): Zm00019ab051000, Zm00019ab226530, Zm00019ab026960, Zm00019ab109370, Zm00019ab160190, Zm00019ab169800, Zm00019ab023510, Zm00019ab079470, Zm00019ab172480, Zm00019ab238960, Zm00019ab285600, Zm00019ab332820, Zm00019ab396500, Zm00019ab396670

Identifier: PWY-7187
Pathway class: Pyrimidine Deoxyribonucleotide De Novo Biosynthesis
Part of: superpathway of pyrimidine deoxyribonucleotides de novo biosynthesis (E. coli)
Linked pathways: dCTP -> pyrimidine deoxyribonucleotides de novo biosynthesis I
Evidence in the reference record: experimental
